# Mycolic acid biosynthesis - Dickeya ananatis
KEGG pathway dad00074
Organism: Dickeya ananatis (Prokaryotes > Bacteria > Enterobacteria > Dickeya)
Projected from a reference pathway through KEGG orthologs, so not all of it need apply to this organism.
Only part of this genome's gene assignments is listed here.
Class: Metabolism > Lipid metabolism

Reactions
  Malonyl-CoA + Acyl-carrier protein => Malonyl-[acyl-carrier protein]. Malonyl-CoA + Acyl-carrier protein <=> CoA + Malonyl-[acyl-carrier protein] (R01626, EC 2.3.1.39). Catalysed by [acyl-carrier-protein] S-malonyltransferase: fabD (V6C41_21025).
  Apo-[acyl-carrier protein] => Acyl-carrier protein. CoA + Apo-[acyl-carrier protein] <=> Adenosine 3',5'-bisphosphate + Acyl-carrier protein (R01625, EC 2.7.8.7). Catalysed by holo-[acyl-carrier protein] synthase: acpS (V6C41_02140); enterobactin synthetase component D / holo-[acyl-carrier protein] synthase: V6C41_10760, V6C41_15325.
